AGORA2 Yersinia bercovieri ATCC 43970: Vitamin B6 metabolism
Organism: Yersinia bercovieri ATCC 43970
13 reactions and 12 genes.

1. Erythronate 4-phosphate (4per) dehydrogenase (PERD), EC 1.1.1.290
   4-Phospho-D-erythronate + NAD+ <=> H+ + NADH + 2-Oxo-3-hydroxy-4-phosphobutanoate  (cytosol)
   Genes: 349968.5.2768_3.peg
   MetaNetX MNXR4160

2. O-Phospho-4-hydroxy-L-threonine:2-oxoglutarate aminotransferase (OHPBAT), EC 2.6.1.52
   L-glutamate + 2-Oxo-3-hydroxy-4-phosphobutanoate <=> 2-Oxoglutarate + O-Phospho-4-hydroxy-L-threonine  (cytosol)
   Genes: 349968.5.2101.peg
   MetaNetX MNXR32039

3. 4-Hydroxy-L-threonine synthase (4HTHRS), EC 4.2.3.1
   H2O + O-Phospho-4-hydroxy-L-threonine => 4-Hydroxy-L-threonine + phosphate  (cytosol)
   Genes: g.1013.peg.3403
   MetaNetX MNXR239

4. Pyridoxine 5-phosphate synthase (PDX5PS), EC 2.6.99.2
   1-deoxy-D-xylulose 5-phosphate + NAD+ + O-Phospho-4-hydroxy-L-threonine => CO2 + 2 H2O + H+ + NADH + Pyridoxine 5-phosphate + phosphate  (cytosol)
   Genes: 349968.3.peg.1297

5. Pyridoxine 5-Phosphate Oxidase (PDX5PO), EC 1.4.3.5
   O2 + Pyridoxine 5-phosphate => Hydrogen peroxide + Pyridoxal 5-phosphate  (cytosol)
   Genes: 349968.5.87.peg
   MetaNetX MNXR4138

6. pyridoxine 5-phosphate oxidase (anaerboic (PDX5PO2), EC 1.4.3.5
   NAD+ + Pyridoxine 5-phosphate => H+ + NADH + Pyridoxal 5-phosphate  (cytosol)
   Genes: 349968.3.peg.576

7. NAD-dependent threonine 4-phosphate dehydrogenase (PHTHRDH), EC 1.1.1.262
   NAD+ + O-Phospho-4-hydroxy-L-threonine <=> 2-Amino-3-oxo-4-phosphonooxybutyrate + H+ + NADH  (cytosol)
   Genes: 349968.5.165_6.peg
   MetaNetX MNXR85368

8. 4-hydroxythreonine-4-phosphate dehydrogenase (AMOPBHL), EC 1.1.1.262
   2-Amino-3-oxo-4-phosphonooxybutyrate + H+ => 3-Amino-2-oxopropyl phosphate + CO2  (cytosol)
   Genes: g.1013.peg.272
   MetaNetX MNXR85587

9. pyridoxine 5-phosphate synthase (PDX5PSYN), EC 2.6.99.2
   3-Amino-2-oxopropyl phosphate + 1-deoxy-D-xylulose 5-phosphate => 2 H2O + H+ + Pyridoxine 5-phosphate + phosphate  (cytosol)
   Genes: 349968.5.1749.peg
   MetaNetX MNXR8716

10. Pyridoxamine Kinase (PYDAMK), EC 2.7.1.35
   ATP + Pyridoxamine => ADP + H+ + Pyridoxamine 5-phosphate  (cytosol)
   Genes: g.1013.peg.3106 or g.1013.peg.3593
   Rhea 25107; KEGG R02493; MetaNetX MNXR103357

11. Pyridoxamine 5-Phosphate Oxidase (PYAM5POr), EC 1.4.3.5
   H2O + O2 + Pyridoxamine 5-phosphate => Hydrogen peroxide + Ammonium + Pyridoxal 5-phosphate  (cytosol)
   Genes: 349968.3.peg.576
   MetaNetX MNXR84084

12. Pyridoxal Kinase (PYDXK), EC 2.7.1.35
   ATP + Pyridoxal => ADP + H+ + Pyridoxal 5-phosphate  (cytosol)
   Genes: 349968.5.89_11.peg
   Rhea 10227; KEGG R00174; MetaNetX MNXR103361

13. Pyridoxine Kinase (PYDXNK), EC 2.7.1.35
   ATP + Pyridoxine => ADP + H+ + Pyridoxine 5-phosphate  (cytosol)
   Genes: g.1013.peg.3106 or g.1013.peg.3593
   Rhea 25111; KEGG R01909; MetaNetX MNXR103362